MapMan bin: Coenzyme metabolism > chlorophyll metabolism > chlorophyll catabolism > PAO-phyllobilin pathway > pheophytin pheophorbide hydrolase (PPH)
Species: Ananas comosus
Database: MapMan bin assignment (PLAZA 5.0)
Identifier: 7.13.2.5.2
Parent bin: Coenzyme metabolism > chlorophyll metabolism > chlorophyll catabolism > PAO-phyllobilin pathway

Genes assigned to this bin (1):
- Aco007246
